One subsystem of AGORA2 Senegalimassilia anaerobia JC110, a genome-scale metabolic model of Senegalimassilia anaerobia JC110, version 2.01: 5 reactions and 5 genes.

1. N-acetylglutamate synthase, EC 2.3.1.1
   Acetyl-CoA + L-glutamate -> N-acetyl-L-glutamate(2-) + CoA + H+  (cytosol)
   Genes: argJ [SFHG_RS09440]

2. N-acetyl-g-glutamyl-phosphate reductase, EC 1.2.1.38
   2-acetamido-5-oxopentanoate + NADP+ + phosphate <-> N-acetyl-L-gamma-glutamyl phosphate(3-) + H+ + NADPH  (cytosol)
   Genes: argC [SFHG_RS09445]

3. L-Glutamate 5-Semialdehyde Dehydratase (Spontaneous)
   L-Glutamate 5-semialdehyde -> 1-Pyrroline-5-carboxylate + H2O + H+  (cytosol)

4. ornithine carbamoyltransferase, EC 2.1.3.3
   Carbamoyl phosphate + Ornithine <-> L-citrulline + H+ + phosphate  (cytosol)
   Genes: argF [SFHG_RS03700] or SFHG_RS08885 or SFHG_RS00370

5. Ornithine Decarboxylase, EC 4.1.1.17
   H+ + Ornithine -> CO2 + Putrescine  (cytosol)

Subsystem: Urea cycle